One subsystem of Gut microbiome atlas model msp_0753, a genome-scale metabolic model of unclassified Muribaculaceae (metagenomic species pangenome msp_0753): 4 reactions.
The model file names no subsystems; reactions are grouped by the subsystem or pathway that their identifiers have in BiGG, VMH, KEGG or MetaCyc, so a group may be only a fragment of its pathway.

- NADH + CO2 + 2-Oxobutyrate <=> NAD + D-erythro-3-Methylmalate in the cytosol. rxn00735 (EC 1.1.1.85), no gene assigned.
- H2O + Acetyl-CoA + 3-Methyl-2-oxobutanoate => CoA + H+ + 2-Isopropylmalate in the cytosol. 3-Carboxy-3-hydroxy-4-methylpentanoate 3-methyl-2-oxobutanoate-lyase (EC 2.3.3.13, 4.1.3.12), no gene assigned.
- NAD + 3-Isopropylmalate <=> NADH + H+ + 2-isopropyl-3-oxosuccinate in the cytosol. 3-Isopropylmalate:NAD+ oxidoreductase (EC 1.1.1.85), no gene assigned.
- Pyruvate + H+ + 2-Oxobutyrate => CO2 + 2-Aceto-2-hydroxybutanoate in the cytosol. 2-aceto-2-hydroxybutanoate synthase (EC 4.1.3.18), no gene assigned.

Subsystem: Valine, leucine and isoleucine biosynthesis